Clusters of the STRING functional association network
Organism: Ophiocordyceps sp. camponotileonardi

Amidase, and Alanine, aspartate and glutamate metabolism: CP532_0118 (Glutamine amidotransferase type-2 domain-containing protein); CP532_2728 (CN hydrolase domain-containing protein); CP532_5792 (Gln-synt_C domain-containing protein); CP532_1446 (AA_TRNA_LIGASE_II domain-containing protein); CP532_3284 (Amidase domain-containing protein); CP532_4234 (Amidase domain-containing protein); CP532_3285 (Uncharacterized protein); CP532_3648 (Glutamine amidotransferase type-2 domain-containing protein); CP532_1901 (IGR domain-containing protein); CP532_0137 (TAF4 domain-containing protein); CP532_3100 (ANK_REP_REGION domain-containing protein); CP532_2603 (Amidase domain-containing protein); CP532_1860 (Amidase domain-containing protein); USB1 (U6 snRNA phosphodiesterase); CP532_1983 (AA_TRNA_LIGASE_II domain-containing protein); CP532_6013 (Amidase domain-containing protein); CP532_6430 (Glutamine amidotransferase type-2 domain-containing protein); CP532_0181 (Amidase domain-containing protein); CP532_3288 (Glutamyl-tRNA(Gln) amidotransferase subunit B, mitochondrial); CP532_5665 (Uncharacterized protein); CP532_3612 (Uncharacterized protein); CP532_1275 (Glutamine amidotransferase type-2 domain-containing protein); CP532_1273 (Uncharacterized protein); CP532_3825 (2Fe-2S ferredoxin-type domain-containing protein); CP532_1302 (NADPH:adrenodoxin oxidoreductase, mitochondrial); CP532_5608 (Gln-synt_C domain-containing protein); CP532_4270 (Glutamine synthetase); CP532_0557 (Glutamyl-tRNA(Gln) amidotransferase subunit A, mitochondrial); CP532_0554 (Adenylosuccinate synthetase)
Mixed, incl. Amidase, and Glutamine synthetase/guanido kinase, catalytic domain: CP532_2728 (CN hydrolase domain-containing protein); CP532_5792 (Gln-synt_C domain-containing protein); CP532_1446 (AA_TRNA_LIGASE_II domain-containing protein); CP532_3284 (Amidase domain-containing protein); CP532_4234 (Amidase domain-containing protein); CP532_3648 (Glutamine amidotransferase type-2 domain-containing protein); CP532_1901 (IGR domain-containing protein); CP532_0137 (TAF4 domain-containing protein); CP532_3100 (ANK_REP_REGION domain-containing protein); CP532_2603 (Amidase domain-containing protein); CP532_1860 (Amidase domain-containing protein); USB1 (U6 snRNA phosphodiesterase); CP532_1983 (AA_TRNA_LIGASE_II domain-containing protein); CP532_6013 (Amidase domain-containing protein); CP532_6430 (Glutamine amidotransferase type-2 domain-containing protein); CP532_0181 (Amidase domain-containing protein); CP532_3288 (Glutamyl-tRNA(Gln) amidotransferase subunit B, mitochondrial); CP532_1273 (Uncharacterized protein); CP532_3825 (2Fe-2S ferredoxin-type domain-containing protein); CP532_1302 (NADPH:adrenodoxin oxidoreductase, mitochondrial); CP532_5608 (Gln-synt_C domain-containing protein); CP532_4270 (Glutamine synthetase); CP532_0557 (Glutamyl-tRNA(Gln) amidotransferase subunit A, mitochondrial)
Mixed, incl. Glutamine synthetase, catalytic domain, and Electron transport from NADPH to Ferredoxin: CP532_2728 (CN hydrolase domain-containing protein); CP532_5792 (Gln-synt_C domain-containing protein); CP532_3648 (Glutamine amidotransferase type-2 domain-containing protein); CP532_1901 (IGR domain-containing protein); CP532_0137 (TAF4 domain-containing protein); CP532_1273 (Uncharacterized protein); CP532_3825 (2Fe-2S ferredoxin-type domain-containing protein); CP532_1302 (NADPH:adrenodoxin oxidoreductase, mitochondrial); CP532_5608 (Gln-synt_C domain-containing protein); CP532_4270 (Glutamine synthetase)
Electron transport from NADPH to Ferredoxin, and 3Fe-4S: CP532_5792 (Gln-synt_C domain-containing protein); CP532_3648 (Glutamine amidotransferase type-2 domain-containing protein); CP532_1901 (IGR domain-containing protein); CP532_3825 (2Fe-2S ferredoxin-type domain-containing protein); CP532_1302 (NADPH:adrenodoxin oxidoreductase, mitochondrial)
Amidase, and Asparagine-tRNA ligase: CP532_1446 (AA_TRNA_LIGASE_II domain-containing protein); CP532_3284 (Amidase domain-containing protein); CP532_4234 (Amidase domain-containing protein); CP532_3100 (ANK_REP_REGION domain-containing protein); USB1 (U6 snRNA phosphodiesterase); CP532_1983 (AA_TRNA_LIGASE_II domain-containing protein); CP532_6430 (Glutamine amidotransferase type-2 domain-containing protein); CP532_0181 (Amidase domain-containing protein); CP532_3288 (Glutamyl-tRNA(Gln) amidotransferase subunit B, mitochondrial); CP532_0557 (Glutamyl-tRNA(Gln) amidotransferase subunit A, mitochondrial)
Asparagine-tRNA ligase, and glutamyl-tRNA(Gln) amidotransferase complex: CP532_1446 (AA_TRNA_LIGASE_II domain-containing protein); CP532_3100 (ANK_REP_REGION domain-containing protein); CP532_1983 (AA_TRNA_LIGASE_II domain-containing protein); CP532_3288 (Glutamyl-tRNA(Gln) amidotransferase subunit B, mitochondrial); CP532_0557 (Glutamyl-tRNA(Gln) amidotransferase subunit A, mitochondrial)
Asparagine metabolic process, and Adenylosuccinate synthase activity: CP532_0118 (Glutamine amidotransferase type-2 domain-containing protein); CP532_3285 (Uncharacterized protein); CP532_5665 (Uncharacterized protein); CP532_3612 (Uncharacterized protein); CP532_1275 (Glutamine amidotransferase type-2 domain-containing protein); CP532_0554 (Adenylosuccinate synthetase)
Pyrimidine nucleobase biosynthetic process, and Semaphorin interactions: CP532_3668 (Uncharacterized protein); CP532_5784 (PUA domain-containing protein); CP532_2905 (Amidohydro-rel domain-containing protein); CP532_0865 (Uncharacterized protein); CP532_0997 (Amidohydro-rel domain-containing protein); CP532_3722 (FAD-binding FR-type domain-containing protein); CP532_2693 (DHO_dh domain-containing protein); CP532_4764 (Uncharacterized protein); CP532_5930 (Glutamine amidotransferase type-1 domain-containing protein); CP532_5098 (Uricase); CP532_4259 (5-hydroxyisourate hydrolase); CP532_2009 (Amidohydro-rel domain-containing protein); CP532_0355 (FAD-binding FR-type domain-containing protein); CP532_1142 (Uncharacterized protein); CP532_2282 (NADH-cytochrome b5 reductase); CP532_6608 (Pribosyltran domain-containing protein); CP532_6644 (Pribosyltran domain-containing protein); CP532_5860 (Amidohydro-rel domain-containing protein)
Pyrimidine nucleobase biosynthetic process, and cytochrome-b5 reductase activity, acting on NAD(P)H: CP532_5784 (PUA domain-containing protein); CP532_2905 (Amidohydro-rel domain-containing protein); CP532_0997 (Amidohydro-rel domain-containing protein); CP532_3722 (FAD-binding FR-type domain-containing protein); CP532_2693 (DHO_dh domain-containing protein); CP532_4764 (Uncharacterized protein); CP532_5930 (Glutamine amidotransferase type-1 domain-containing protein); CP532_1142 (Uncharacterized protein); CP532_2282 (NADH-cytochrome b5 reductase); CP532_6644 (Pribosyltran domain-containing protein)
Dihydroorotase activity, and Carbamoyl-phosphate synthase, small subunit: CP532_5784 (PUA domain-containing protein); CP532_2693 (DHO_dh domain-containing protein); CP532_4764 (Uncharacterized protein); CP532_5930 (Glutamine amidotransferase type-1 domain-containing protein); CP532_1142 (Uncharacterized protein)
Tryptophan catabolic process, and 2-aminoadipate transaminase activity: CP532_3861 (Amidohydro-rel domain-containing protein); CP532_0930 (Kynurenine formamidase); CP532_3365 (Uncharacterized protein); BNA5 (Kynureninase); CP532_4447 (Aminotran_1_2 domain-containing protein); CP532_5244 (Uncharacterized protein); CP532_3238 (Kynurenine formamidase); CP532_6349 (Uncharacterized protein); CP532_3933 (Uncharacterized protein); BNA4 (Kynurenine 3-monooxygenase); CP532_2530 (Aminotran_1_2 domain-containing protein); BNA1 (3-hydroxyanthranilate 3,4-dioxygenase)
Kynurenine metabolic process, and 2-aminoadipate transaminase activity: CP532_3365 (Uncharacterized protein); CP532_4447 (Aminotran_1_2 domain-containing protein); CP532_5244 (Uncharacterized protein); CP532_3238 (Kynurenine formamidase); CP532_6349 (Uncharacterized protein); CP532_2530 (Aminotran_1_2 domain-containing protein)
Mixed, incl. Glutathione synthesis and recycling, and Aldo/keto reductase family: CP532_4835 (Peptide hydrolase); CP532_5783 (Aldo_ket_red domain-containing protein); CP532_5337 (Aldo_ket_red domain-containing protein); CP532_6329 (Uncharacterized protein); CP532_3164 (Aminopeptidase); CP532_2029 (FAD-binding PCMH-type domain-containing protein); CP532_2346 (Uncharacterized protein); CP532_4811 (Aldo_ket_red domain-containing protein); CP532_0824 (Aldo_ket_red domain-containing protein); CP532_3258 (Aldo_ket_red domain-containing protein); CP532_0991 (tRNA dimethylallyltransferase); CP532_1950 (Aldo_ket_red domain-containing protein); CP532_2004 (Uncharacterized protein); CP532_3537 (Gamma-glutamylcyclotransferase); CP532_4275 (Uncharacterized protein); CP532_5694 (Leukotriene A(4) hydrolase); CP532_1065 (Uncharacterized protein); CP532_3625 (Uncharacterized protein); CP532_6363 (Pyridox_oxase_2 domain-containing protein); CP532_2985 (MR_MLE domain-containing protein); CP532_6995 (Abhydrolase_3 domain-containing protein); CP532_6466 (Uncharacterized protein); CP532_6830 (Aldo_ket_red domain-containing protein); CP532_2286 (Uncharacterized protein); CP532_5600 (Uncharacterized protein); CP532_4284 (Aldo_ket_red domain-containing protein); CP532_6856 (Uncharacterized protein); CP532_0556 (PKS_ER domain-containing protein); CP532_6620 (Thioesterase domain-containing protein); CP532_6619 (Uncharacterized protein); CP532_5846 (Uncharacterized protein); CP532_0348 (Uncharacterized protein); CP532_0600 (ANK_REP_REGION domain-containing protein); CP532_2436 (Uncharacterized protein); CP532_3434 (Glutathione synthetase); CP532_5842 (Uncharacterized protein); CP532_6840 (Aldo_ket_red domain-containing protein); CP532_0519 (GGACT domain-containing protein); CP532_0674 (FAD-binding FR-type domain-containing protein)
Mixed, incl. Aldo/keto reductase family, and Aflatoxin biosynthesis: CP532_5783 (Aldo_ket_red domain-containing protein); CP532_5337 (Aldo_ket_red domain-containing protein); CP532_2029 (FAD-binding PCMH-type domain-containing protein); CP532_2346 (Uncharacterized protein); CP532_4811 (Aldo_ket_red domain-containing protein); CP532_0824 (Aldo_ket_red domain-containing protein); CP532_3258 (Aldo_ket_red domain-containing protein); CP532_1950 (Aldo_ket_red domain-containing protein); CP532_6363 (Pyridox_oxase_2 domain-containing protein); CP532_6995 (Abhydrolase_3 domain-containing protein); CP532_6466 (Uncharacterized protein); CP532_6830 (Aldo_ket_red domain-containing protein); CP532_6856 (Uncharacterized protein); CP532_0556 (PKS_ER domain-containing protein); CP532_6620 (Thioesterase domain-containing protein); CP532_6619 (Uncharacterized protein); CP532_0348 (Uncharacterized protein); CP532_0600 (ANK_REP_REGION domain-containing protein); CP532_5842 (Uncharacterized protein); CP532_6840 (Aldo_ket_red domain-containing protein); CP532_0674 (FAD-binding FR-type domain-containing protein)
Aldo/keto reductase family, and Vitamin B6 metabolism: CP532_5783 (Aldo_ket_red domain-containing protein); CP532_2029 (FAD-binding PCMH-type domain-containing protein); CP532_2346 (Uncharacterized protein); CP532_4811 (Aldo_ket_red domain-containing protein); CP532_0824 (Aldo_ket_red domain-containing protein); CP532_3258 (Aldo_ket_red domain-containing protein); CP532_1950 (Aldo_ket_red domain-containing protein); CP532_6363 (Pyridox_oxase_2 domain-containing protein); CP532_6830 (Aldo_ket_red domain-containing protein); CP532_6856 (Uncharacterized protein); CP532_0348 (Uncharacterized protein); CP532_0600 (ANK_REP_REGION domain-containing protein); CP532_6840 (Aldo_ket_red domain-containing protein); CP532_0674 (FAD-binding FR-type domain-containing protein)
Vitamin B6 metabolic process, and alditol:NADP+ 1-oxidoreductase activity: CP532_4811 (Aldo_ket_red domain-containing protein); CP532_0824 (Aldo_ket_red domain-containing protein); CP532_1950 (Aldo_ket_red domain-containing protein); CP532_6363 (Pyridox_oxase_2 domain-containing protein); CP532_6856 (Uncharacterized protein)
Aldo-keto reductase, and AhpD-like: CP532_5783 (Aldo_ket_red domain-containing protein); CP532_2029 (FAD-binding PCMH-type domain-containing protein); CP532_2346 (Uncharacterized protein); CP532_3258 (Aldo_ket_red domain-containing protein); CP532_6830 (Aldo_ket_red domain-containing protein); CP532_6840 (Aldo_ket_red domain-containing protein); CP532_0674 (FAD-binding FR-type domain-containing protein)
Centromere complex assembly, and Establishment of mitotic sister chromatid cohesion: CP532_1255 (Uncharacterized protein); CP532_1508 (Uncharacterized protein); CP532_1935 (Uncharacterized protein); CP532_0328 (Uncharacterized protein); CP532_6224 (Uncharacterized protein)
Glutathione synthesis and recycling, and Peptidase family M1 domain: CP532_4835 (Peptide hydrolase); CP532_6329 (Uncharacterized protein); CP532_3164 (Aminopeptidase); CP532_0991 (tRNA dimethylallyltransferase); CP532_2004 (Uncharacterized protein); CP532_3537 (Gamma-glutamylcyclotransferase); CP532_4275 (Uncharacterized protein); CP532_5694 (Leukotriene A(4) hydrolase); CP532_1065 (Uncharacterized protein); CP532_3625 (Uncharacterized protein); CP532_5600 (Uncharacterized protein); CP532_4284 (Aldo_ket_red domain-containing protein); CP532_5846 (Uncharacterized protein); CP532_2436 (Uncharacterized protein); CP532_3434 (Glutathione synthetase); CP532_0519 (GGACT domain-containing protein)
Glutathione synthesis and recycling: CP532_6329 (Uncharacterized protein); CP532_3164 (Aminopeptidase); CP532_3537 (Gamma-glutamylcyclotransferase); CP532_4275 (Uncharacterized protein); CP532_3625 (Uncharacterized protein); CP532_5600 (Uncharacterized protein); CP532_4284 (Aldo_ket_red domain-containing protein); CP532_5846 (Uncharacterized protein); CP532_2436 (Uncharacterized protein); CP532_3434 (Glutathione synthetase); CP532_0519 (GGACT domain-containing protein)
Glutathione biosynthetic process, and Gamma-glutamyltranspeptidase: CP532_6329 (Uncharacterized protein); CP532_4275 (Uncharacterized protein); CP532_3625 (Uncharacterized protein); CP532_4284 (Aldo_ket_red domain-containing protein); CP532_3434 (Glutathione synthetase)
Cytochrome P450 - arranged by substrate type, and Phosphopantetheine binding ACP domain: CP532_2030 (Uncharacterized protein); CP532_3689 (Uncharacterized protein); CP532_6287 (Uncharacterized protein); CP532_4622 (Uncharacterized protein); CP532_4782 (Uncharacterized protein); CP532_4452 (Uncharacterized protein); CP532_4384 (Methyltransf_11 domain-containing protein); CP532_4410 (Uncharacterized protein); CP532_4577 (Carrier domain-containing protein); CP532_1565 (Uncharacterized protein); CP532_3901 (Uncharacterized protein); CP532_2590 (Uncharacterized protein); CP532_0088 (Uncharacterized protein); CP532_0744 (Uncharacterized protein); CP532_4463 (Uncharacterized protein); CP532_5169 (DMAP-interaction domain-containing protein); CP532_0835 (Uncharacterized protein); CP532_2043 (ACPS domain-containing protein); CP532_3523 (Uncharacterized protein); CP532_3304 (Uncharacterized protein); CP532_2001 (Uncharacterized protein); CP532_6005 (Uncharacterized protein); CP532_2707 (Uncharacterized protein); CP532_5923 (Carrier domain-containing protein); CP532_2595 (Uncharacterized protein); CP532_2712 (Carrier domain-containing protein); CP532_3299 (Uncharacterized protein); CP532_1168 (Uncharacterized protein); CP532_3060 (Carrier domain-containing protein); CP532_0191 (Uncharacterized protein); CP532_0072 (Uncharacterized protein); CP532_1126 (Uncharacterized protein); CP532_3062 (Carrier domain-containing protein); CP532_3015 (Uncharacterized protein); CP532_3269 (Uncharacterized protein); CP532_1874 (Uncharacterized protein); CP532_1997 (Uncharacterized protein); CP532_5384 (Uncharacterized protein); CP532_2547 (Carrier domain-containing protein); CP532_6640 (Uncharacterized protein); CP532_1283 (Uncharacterized protein); CP532_2461 (Uncharacterized protein); CP532_6296 (Uncharacterized protein); CP532_6800 (Uncharacterized protein); CP532_6585 (Carrier domain-containing protein); CP532_5896 (Uncharacterized protein); CP532_5407 (Uncharacterized protein); CP532_0607 (Carrier domain-containing protein); CP532_1884 (Uncharacterized protein); CP532_5867 (Carrier domain-containing protein); CP532_5873 (Carrier domain-containing protein); CP532_6183 (Uncharacterized protein); CP532_2444 (Uncharacterized protein); CP532_5537 (Carrier domain-containing protein); CP532_5639 (Uncharacterized protein); CP532_0333 (Carrier domain-containing protein); CP532_5629 (Uncharacterized protein); CP532_0546 (PUD1_2 domain-containing protein)
Phosphopantetheine binding ACP domain, and Cytochrome P450 - arranged by substrate type: CP532_2030 (Uncharacterized protein); CP532_6287 (Uncharacterized protein); CP532_4622 (Uncharacterized protein); CP532_4782 (Uncharacterized protein); CP532_4384 (Methyltransf_11 domain-containing protein); CP532_4410 (Uncharacterized protein); CP532_4577 (Carrier domain-containing protein); CP532_1565 (Uncharacterized protein); CP532_3901 (Uncharacterized protein); CP532_2590 (Uncharacterized protein); CP532_0088 (Uncharacterized protein); CP532_0744 (Uncharacterized protein); CP532_4463 (Uncharacterized protein); CP532_5169 (DMAP-interaction domain-containing protein); CP532_2043 (ACPS domain-containing protein); CP532_3523 (Uncharacterized protein); CP532_3304 (Uncharacterized protein); CP532_2001 (Uncharacterized protein); CP532_6005 (Uncharacterized protein); CP532_2707 (Uncharacterized protein); CP532_5923 (Carrier domain-containing protein); CP532_2712 (Carrier domain-containing protein); CP532_1168 (Uncharacterized protein); CP532_3060 (Carrier domain-containing protein); CP532_0191 (Uncharacterized protein); CP532_0072 (Uncharacterized protein); CP532_1126 (Uncharacterized protein); CP532_3062 (Carrier domain-containing protein); CP532_3269 (Uncharacterized protein); CP532_1874 (Uncharacterized protein); CP532_5384 (Uncharacterized protein); CP532_2547 (Carrier domain-containing protein); CP532_6640 (Uncharacterized protein); CP532_1283 (Uncharacterized protein); CP532_2461 (Uncharacterized protein); CP532_6296 (Uncharacterized protein); CP532_6800 (Uncharacterized protein); CP532_6585 (Carrier domain-containing protein); CP532_5896 (Uncharacterized protein); CP532_5407 (Uncharacterized protein); CP532_0607 (Carrier domain-containing protein); CP532_1884 (Uncharacterized protein); CP532_5867 (Carrier domain-containing protein); CP532_5873 (Carrier domain-containing protein); CP532_5537 (Carrier domain-containing protein); CP532_0333 (Carrier domain-containing protein); CP532_5629 (Uncharacterized protein); CP532_0546 (PUD1_2 domain-containing protein)
Phosphopantetheine binding ACP domain, and Cytochrome P450 - arranged by substrate type: CP532_6287 (Uncharacterized protein); CP532_4782 (Uncharacterized protein); CP532_4384 (Methyltransf_11 domain-containing protein); CP532_4577 (Carrier domain-containing protein); CP532_0088 (Uncharacterized protein); CP532_4463 (Uncharacterized protein); CP532_5169 (DMAP-interaction domain-containing protein); CP532_2043 (ACPS domain-containing protein); CP532_3304 (Uncharacterized protein); CP532_2001 (Uncharacterized protein); CP532_2707 (Uncharacterized protein); CP532_2712 (Carrier domain-containing protein); CP532_3060 (Carrier domain-containing protein); CP532_0072 (Uncharacterized protein); CP532_3062 (Carrier domain-containing protein); CP532_3269 (Uncharacterized protein); CP532_1874 (Uncharacterized protein); CP532_2461 (Uncharacterized protein); CP532_6800 (Uncharacterized protein); CP532_6585 (Carrier domain-containing protein); CP532_5896 (Uncharacterized protein); CP532_0607 (Carrier domain-containing protein); CP532_5873 (Carrier domain-containing protein); CP532_0333 (Carrier domain-containing protein); CP532_0546 (PUD1_2 domain-containing protein)
Mixed, incl. ACP-like superfamily, and AMP-binding enzyme, C-terminal domain: CP532_4782 (Uncharacterized protein); CP532_4577 (Carrier domain-containing protein); CP532_0088 (Uncharacterized protein); CP532_4463 (Uncharacterized protein); CP532_5169 (DMAP-interaction domain-containing protein); CP532_2043 (ACPS domain-containing protein); CP532_3304 (Uncharacterized protein); CP532_2001 (Uncharacterized protein); CP532_2707 (Uncharacterized protein); CP532_3060 (Carrier domain-containing protein); CP532_0072 (Uncharacterized protein); CP532_3062 (Carrier domain-containing protein); CP532_3269 (Uncharacterized protein); CP532_1874 (Uncharacterized protein); CP532_2461 (Uncharacterized protein); CP532_6585 (Carrier domain-containing protein); CP532_5896 (Uncharacterized protein); CP532_5873 (Carrier domain-containing protein); CP532_0333 (Carrier domain-containing protein); CP532_0546 (PUD1_2 domain-containing protein)
Alkaloid biosynthetic process, and Phosphopantetheine attachment site: CP532_4463 (Uncharacterized protein); CP532_2043 (ACPS domain-containing protein); CP532_2707 (Uncharacterized protein); CP532_6585 (Carrier domain-containing protein); CP532_5873 (Carrier domain-containing protein); CP532_0333 (Carrier domain-containing protein)
Mixed, incl. Male sterility protein, and AMP-binding enzyme, C-terminal domain: CP532_4782 (Uncharacterized protein); CP532_3304 (Uncharacterized protein); CP532_2001 (Uncharacterized protein); CP532_3060 (Carrier domain-containing protein); CP532_0072 (Uncharacterized protein); CP532_3062 (Carrier domain-containing protein); CP532_3269 (Uncharacterized protein); CP532_1874 (Uncharacterized protein); CP532_2461 (Uncharacterized protein); CP532_0546 (PUD1_2 domain-containing protein)
Mixed, incl. Biosynthesis of various secondary metabolites - part 2, and ubiE/COQ5 methyltransferase family: CP532_4782 (Uncharacterized protein); CP532_2001 (Uncharacterized protein); CP532_3060 (Carrier domain-containing protein); CP532_3269 (Uncharacterized protein); CP532_1874 (Uncharacterized protein)
Mixed, incl. Up-regulated in Daf-2, and Male sterility protein: CP532_3304 (Uncharacterized protein); CP532_0072 (Uncharacterized protein); CP532_3062 (Carrier domain-containing protein); CP532_2461 (Uncharacterized protein); CP532_0546 (PUD1_2 domain-containing protein)
Activation of the AP-1 family of transcription factors, and Mediator complex binding: CP532_2886 (BZIP domain-containing protein); CP532_3754 (BZIP domain-containing protein); CP532_6398 (Uncharacterized protein); CP532_5294 (BZIP domain-containing protein); CP532_1349 (WD_REPEATS_REGION domain-containing protein)
Thioesterase, and Methyltransferase domain: CP532_6287 (Uncharacterized protein); CP532_4384 (Methyltransf_11 domain-containing protein); CP532_2712 (Carrier domain-containing protein); CP532_6800 (Uncharacterized protein); CP532_0607 (Carrier domain-containing protein)
Mixed, incl. Cytochrome P450, conserved site, and Thioester reductase-like domain: CP532_2030 (Uncharacterized protein); CP532_4622 (Uncharacterized protein); CP532_4410 (Uncharacterized protein); CP532_1565 (Uncharacterized protein); CP532_3901 (Uncharacterized protein); CP532_0744 (Uncharacterized protein); CP532_6005 (Uncharacterized protein); CP532_5923 (Carrier domain-containing protein); CP532_1168 (Uncharacterized protein); CP532_0191 (Uncharacterized protein); CP532_1126 (Uncharacterized protein); CP532_2547 (Carrier domain-containing protein); CP532_6640 (Uncharacterized protein); CP532_1283 (Uncharacterized protein); CP532_6296 (Uncharacterized protein); CP532_5407 (Uncharacterized protein); CP532_1884 (Uncharacterized protein); CP532_5867 (Carrier domain-containing protein); CP532_5537 (Carrier domain-containing protein); CP532_5629 (Uncharacterized protein)
Cytochrome P450, conserved site, and Ferrichrome metabolic process: CP532_2030 (Uncharacterized protein); CP532_4622 (Uncharacterized protein); CP532_4410 (Uncharacterized protein); CP532_3901 (Uncharacterized protein); CP532_0744 (Uncharacterized protein); CP532_6005 (Uncharacterized protein); CP532_5923 (Carrier domain-containing protein); CP532_1168 (Uncharacterized protein); CP532_1126 (Uncharacterized protein); CP532_1283 (Uncharacterized protein); CP532_5407 (Uncharacterized protein); CP532_1884 (Uncharacterized protein); CP532_5629 (Uncharacterized protein)
